EMBL GEMs Labrenzia aggregata RMAR6 6: Cofactor and Prosthetic Group Biosynthesis
Organism: Labrenzia aggregata RMAR6 6
143 reactions and 130 genes.
The model file names no subsystems; reactions are grouped by the subsystem or pathway that their identifiers have in BiGG, VMH, KEGG or MetaCyc, so a group may be only a fragment of its pathway.

- Apoprotein + Coenzyme A -> Acyl carrier protein + H+ + Adenosine 3',5'-bisphosphate in the cytosol. Acyl-carrier protein synthase (EC 2.7.8.7), encoded by WP_062489162.1.
- Chorismate + L-Glutamine -> 4-amino-4-deoxychorismate + L-Glutamate in the cytosol. 4-amino-4-deoxychorismate synthase (EC 2.6.1.85), encoded by WP_077290903.1.
- 4-amino-4-deoxychorismate -> 4-Aminobenzoate + H+ + Pyruvate in the cytosol. 4-aminobenzoate synthase (EC 4.1.3.38), encoded by WP_031270726.1 or WP_077290903.1.
- 4-Aminobenzoate + 6-hydroxymethyl-dihydropterin pyrophosphate -> Dihydropteroate + Diphosphate in the cytosol. Dihydropteroate synthase (EC 2.5.1.15), encoded by WP_077291534.1.
- ATP + Dihydropteroate + L-Glutamate -> ADP + 7,8-Dihydrofolate + H+ + Phosphate in the cytosol. Dihydrofolate synthase (EC 6.3.2.17), encoded by WP_023000157.1 or WP_077291355.1.
- 7,8-Dihydrofolate + H+ + Nicotinamide adenine dinucleotide phosphate - reduced <-> Nicotinamide adenine dinucleotide phosphate + 5,6,7,8-Tetrahydrofolate in the cytosol. Dihydrofolate reductase (EC 1.5.1.3), encoded by WP_077292365.1.
- ATP + L-Cysteine + L-Glutamate -> ADP + Gamma-L-Glutamyl-L-cysteine + H+ + Phosphate in the cytosol. Gamma-glutamylcysteine synthetase (EC 6.3.2.2), no gene assigned.
- ATP + Gamma-L-Glutamyl-L-cysteine + Glycine -> ADP + Reduced glutathione + H+ + Phosphate in the cytosol. Glutathione synthetase (EC 6.3.2.3), encoded by WP_077291315.1.
- Formaldehyde + Reduced glutathione <-> Hydroxymethylglutathione in the cytosol. Formaldehyde glutathione ligase (spontaneous) (EC 4.4.1.22), spontaneous (no gene).
- Hydroxymethylglutathione + Nicotinamide adenine dinucleotide <-> S-Formylglutathione + H+ + Nicotinamide adenine dinucleotide - reduced in the cytosol. Formaldehyde dehydrogenase (EC 1.1.1, 1.1.1.284), encoded by WP_022999395.1.
- S-Formylglutathione + H2O -> Formate + Reduced glutathione + H+ in the cytosol. S-Formylglutathione hydralase (EC 3.1.2.12), encoded by WP_077292997.1.
- Oxidized glutathione + H+ + Nicotinamide adenine dinucleotide phosphate - reduced <-> 2 Reduced glutathione + Nicotinamide adenine dinucleotide phosphate in the cytosol. Glutathione oxidoreductase (EC 1.8.1.7), encoded by WP_077293098.1.
- ATP + L-Glutamate + TRNA (Glu) -> AMP + L-Glutamyl-tRNA(Glu) + Diphosphate in the cytosol. Glutamyl-tRNA synthetase (EC 6.1.1.24), encoded by WP_062489084.1 or WP_077291484.1 or WP_077292782.1.
- L-Glutamyl-tRNA(Glu) + H+ + Nicotinamide adenine dinucleotide phosphate - reduced -> L-Glutamate 1-semialdehyde + Nicotinamide adenine dinucleotide phosphate + TRNA (Glu) in the cytosol. Glutamyl-tRNA reductase (EC 1.2.1.70), no gene assigned.
- L-Glutamate 1-semialdehyde <-> 5-Amino-4-oxopentanoate in the cytosol. Glutamate-1-semialdehyde aminotransferase (EC 5.4.3.8), no gene assigned.
- 2 5-Amino-4-oxopentanoate -> H+ + 2 H2O + Porphobilinogen in the cytosol. Porphobilinogen synthase (EC 4.2.1.24), encoded by WP_077290266.1.
- H2O + 4 Porphobilinogen -> Hydroxymethylbilane + 4 Ammonium in the cytosol. Hydroxymethylbilane synthase (EC 4.3.1.8), no gene assigned.
- Hydroxymethylbilane -> H2O + Uroporphyrinogen III in the cytosol. Uroporphyrinogen-III synthase (EC 4.2.1.75), encoded by WP_077293144.1.
- 2 S-Adenosyl-L-methionine + Uroporphyrinogen III -> 2 S-Adenosyl-L-homocysteine + Dihydrosirohydrochlorin + H+ in the cytosol. Uroporphyrinogen methyltransferase (EC 2.1.1.107), encoded by WP_077290816.1 or WP_077293144.1 or WP_077293593.1.
- Dihydrosirohydrochlorin + Nicotinamide adenine dinucleotide -> H+ + Nicotinamide adenine dinucleotide - reduced + Sirohydrochlorin in the cytosol. Sirohydrochlorin dehydrogenase (NAD) (EC 1.3.1.76), encoded by WP_077290816.1 or WP_077293593.1.
- Fe2+ + Sirohydrochlorin -> 3 H+ + Siroheme in the cytosol. Sirohydrochlorin ferrochelatase (EC 4.99.1.4), encoded by WP_077290816.1 or WP_077293593.1.
- 4 H+ + Uroporphyrinogen III -> 4 CO2 + Coproporphyrinogen III in the cytosol. Uroporphyrinogen decarboxylase (uroporphyrinogen III) (EC 4.1.1.37), encoded by WP_077291366.1.
- Coproporphyrinogen III + 2 H+ + O2 -> 2 CO2 + 2 H2O + Protoporphyrinogen IX in the cytosol. Coproporphyrinogen oxidase (O2 required) (EC 1.3.3.3), encoded by WP_077291345.1 or WP_077292106.1.
- 1.5 O2 + Protoporphyrinogen IX -> 3 H2O + Protoporphyrin in the cytosol. Protoporphyrinogen oxidase (aerobic) (EC 1.3.3.4), encoded by WP_023002462.1 or WP_077291625.1.
- Fe2+ + Protoporphyrin -> 2 H+ + Protoheme in the cytosol. Ferrochelatase (EC 4.99.1.1), encoded by WP_075282867.1.
- Farnesyl diphosphate + H2O + Protoheme -> Heme O + Diphosphate in the cytosol. Heme O synthase (EC 2.5.1.-), encoded by WP_031269734.1.
- 2 S-Adenosyl-L-methionine + Coproporphyrinogen III -> 2 CO2 + 2 5'-Deoxyadenosine + 2 L-Methionine + Protoporphyrinogen IX in the cytosol. Oxygen Independent coproporphyrinogen-III oxidase (EC 1.3.99.22), encoded by WP_077290600.1 or WP_077291345.1.
- 5'-Deoxyadenosine + H2O -> 5'-deoxyribose + Adenine in the cytosol. 5'-deoxyadenosine nuclosidase, no gene assigned.
- L-Glutamate + 2-Oxo-3-hydroxy-4-phosphobutanoate <-> 2-Oxoglutarate + O-Phospho-4-hydroxy-L-threonine in the cytosol. O-Phospho-4-hydroxy-L-threonine:2-oxoglutarate aminotransferase (EC 2.6.1.52), no gene assigned.
- H2O + O-Phospho-4-hydroxy-L-threonine -> 4-Hydroxy-L-threonine + Phosphate in the cytosol. 4-Hydroxy-L-threonine synthase (EC 4.2.3.1), encoded by WP_077290726.1.
- 1-deoxy-D-xylulose 5-phosphate + Nicotinamide adenine dinucleotide + O-Phospho-4-hydroxy-L-threonine -> CO2 + H+ + 2 H2O + Nicotinamide adenine dinucleotide - reduced + Pyridoxine 5'-phosphate + Phosphate in the cytosol. Pyridoxine 5'-phosphate synthase, encoded by WP_077290109.1 and WP_077292396.1.
- O2 + Pyridoxine 5'-phosphate -> Hydrogen peroxide + Pyridoxal 5'-phosphate in the cytosol. Pyridoxine 5'-phosphate oxidase (EC 1.4.3.5), encoded by WP_031269667.1.
- D-Alanine + Pyridoxal 5'-phosphate -> Pyridoxamine 5'-phosphate + Pyruvate in the cytosol. D-alanine transaminase, encoded by WP_031270645.1.
- H2O + Pyridoxamine 5'-phosphate -> Phosphate + Pyridoxamine in the cytosol. Hypothetical enyme (EC 3.1.3.74), encoded by WP_077293087.1.
- ATP + Pyridoxamine -> ADP + H+ + Pyridoxamine 5'-phosphate in the cytosol. Pyridoxamine kinase (EC 2.7.1.35), encoded by WP_077291509.1.
- H2O + O2 + Pyridoxamine 5'-phosphate -> Hydrogen peroxide + Ammonium + Pyridoxal 5'-phosphate in the cytosol. Pyridoxamine 5'-phosphate oxidase (EC 1.4.3.5), encoded by WP_031269667.1.
- L-Alanine + Pyridoxal 5'-phosphate -> Pyridoxamine 5'-phosphate + Pyruvate in the cytosol. Alanine transaminase, encoded by WP_031270645.1.
- H2O + Pyridoxal 5'-phosphate -> Phosphate + Pyridoxal in the cytosol. Pyridoxal 5-phosphate phosphatase (EC 3.1.3.74), encoded by WP_077293087.1.
- ATP + Pyridoxal -> ADP + H+ + Pyridoxal 5'-phosphate in the cytosol. Pyridoxal kinase (EC 2.7.1.35), encoded by WP_077291509.1.
- H2O + Pyridoxine 5'-phosphate -> Phosphate + Pyridoxine in the cytosol. Pyridoxine 5-phosphate phosphatase (EC 3.1.3.74), encoded by WP_077293087.1.
- ATP + Pyridoxine -> ADP + H+ + Pyridoxine 5'-phosphate in the cytosol. Pyridoxine kinase (EC 2.7.1.35), encoded by WP_077291509.1.
- 5-amino-1-(5-phospho-D-ribosyl)imidazole + H2O -> 4-Amino-2-methyl-5-phosphomethylpyrimidine + 2 Formate + 4 H+ in the cytosol. 4-amino-2-methyl-5-phosphomethylpyrimidine synthetase, encoded by WP_077294787.1.
- 4-Amino-2-methyl-5-phosphomethylpyrimidine + ATP -> 2-Methyl-4-amino-5-hydroxymethylpyrimidine diphosphate + ADP in the cytosol. Phosphomethylpyrimidine kinase (EC 2.7.4.7), encoded by WP_077292415.1.
- 2-Methyl-4-amino-5-hydroxymethylpyrimidine diphosphate + 4-Methyl-5-(2-phosphoethyl)-thiazole + H+ -> Diphosphate + Thiamin monophosphate in the cytosol. Thiamine-phosphate diphosphorylase (EC 2.5.1.3), encoded by WP_075281625.1.
- ATP + Thiamin monophosphate -> ADP + Thiamine diphosphate in the cytosol. Thiamine-phosphate kinase (EC 2.7.4.16), encoded by WP_077290262.1.
- 5-amino-1-(5-phospho-D-ribosyl)imidazole + H2O + Nicotinamide adenine dinucleotide -> 4-Amino-2-methyl-5-phosphomethylpyrimidine + 2 Formate + 3 H+ + Nicotinamide adenine dinucleotide - reduced in the cytosol. 4-amino-2-methyl-5-phosphomethylpyrimidine synthetase, encoded by WP_077294787.1.
- L-Aspartate + H+ -> Beta-Alanine + CO2 in the cytosol. Aspartate 1-decarboxylase (EC 4.1.1.15), encoded by WP_077291963.1.
- Beta-Alanine + ATP + (R)-Pantoate -> AMP + H+ + (R)-Pantothenate + Diphosphate in the cytosol. Pantothenate synthase (EC 6.3.2.1), encoded by WP_077290914.1.
- ATP + (R)-Pantothenate -> D-4'-Phosphopantothenate + ADP + H+ in the cytosol. Pantothenate kinase (EC 2.7.1.33), encoded by WP_023002417.1.
- L-Aspartate + Ubiquinone-8 -> H+ + Iminoaspartate + Ubiquinol-8 in the cytosol. L-aspartate oxidase, encoded by WP_077290697.1.
- Dihydroxyacetone phosphate + Iminoaspartate -> 2 H2O + Phosphate + Quinolinate in the cytosol. Quinolinate synthase (EC 2.5.1.72), encoded by WP_055657911.1.
- 2 H+ + 5-Phospho-alpha-D-ribose 1-diphosphate + Quinolinate -> CO2 + Nicotinate D-ribonucleotide + Diphosphate in the cytosol. Nicotinate-nucleotide diphosphorylase (carboxylating) (EC 2.4.2.19), encoded by WP_077290696.1.
- L-Aspartate + Fumarate -> H+ + Iminoaspartate + Succinate in the cytosol. L-aspartate oxidase (EC 1.5.99), encoded by WP_077290697.1.
- L-Aspartate + O2 -> H+ + Hydrogen peroxide + Iminoaspartate in the cytosol. L-aspartate oxidase (EC 1.4.3.16), encoded by WP_077290697.1.
- Dethiobiotin + 2 Sulfur <-> Biotin + Hydrogen sulfide in the cytosol. Biotin synthase (EC 2.8.1.6), no gene assigned.
- GTP + H2O -> Cyclic pyranopterin monophosphate + Diphosphate in the cytosol. Cyclic pyranopterin monophosphate synthase (EC 4.1.99.18), encoded by WP_077292804.1 and WP_077294216.1.
- Cyclic pyranopterin monophosphate + Cu2+ + 2 MoaD Protein with thiocarboxylate -> 5 H+ + 2 MoaD Protein with carboxylate + Molybdopterin in the cytosol. Molybdopterin synthase, encoded by WP_022998066.1 and WP_022998067.1.
- ATP + H+ + MoaD Protein with carboxylate -> MoaD Protein with bound AMP + Diphosphate in the cytosol. Molybdopterin synthase sulfurylase, no gene assigned.
- IscS with bound sulfur + MoaD Protein with bound AMP + Nicotinamide adenine dinucleotide - reduced -> AMP + IscS sulfur acceptor protein + MoaD Protein with thiocarboxylate + Nicotinamide adenine dinucleotide in the cytosol. MoaD sulfuration (nadh, assumed), no gene assigned.
- L-Cysteine + IscS sulfur acceptor protein -> L-Alanine + IscS with bound sulfur in the cytosol. ISC Cysteine desulfuration, encoded by WP_077292922.1.
- ATP + Dehydroglycine + 1-deoxy-D-xylulose 5-phosphate + H+ + IscS with bound sulfur + Nicotinamide adenine dinucleotide phosphate - reduced -> 4-Methyl-5-(2-phosphoethyl)-thiazole + AMP + CO2 + 2 H2O + IscS sulfur acceptor protein + Nicotinamide adenine dinucleotide phosphate + Diphosphate in the cytosol. Thiazole phosphate synthesis, no gene assigned.
- ATP + H+ + Molybdopterin -> Adenylated molybdopterin + Diphosphate in the cytosol. Molybdopterin adenylyltransferase (EC 2.7.7.75), encoded by WP_031269714.1.
- Molybdenum cofactor + Adenylated molybdopterin -> AMP + Bis-molybdenum cofactor + Cu2+ in the cytosol. Bis-molybdenum cofactor synthase, encoded by WP_077292803.1 or WP_077293045.1.
- Bis-molybdenum cofactor + GTP + H+ -> Bis-molybdopterin mono-guanine dinucleotide + Diphosphate in the cytosol. Bis-molybdopterin guanine dinucleotide synthase (single GDP), encoded by WP_077293042.1 or WP_077293043.1 or (WP_077293043.1 and WP_077293044.1).
- Bis-molybdopterin mono-guanine dinucleotide + GTP + H+ -> Bis-molybdopterin guanine dinucleotide + Diphosphate in the cytosol. Bis-molybdopterin guanine dinucleotide synthase, encoded by WP_077293042.1 or WP_077293043.1 or (WP_077293043.1 and WP_077293044.1).
- 2 H+ + Molybdate + Adenylated molybdopterin -> AMP + Cu2+ + H2O + Molybdenum cofactor in the cytosol. Molybdenum cofactor synthase, encoded by WP_077292803.1 or WP_077293045.1.
- D-Ribulose 5-phosphate -> 3,4-dihydroxy-2-butanone 4-phosphate + Formate + H+ in the cytosol. 3,4-Dihydroxy-2-butanone-4-phosphate synthase (EC 4.1.99.12), encoded by WP_031269683.1.
- 4-(1-D-Ribitylamino)-5-aminouracil + 3,4-dihydroxy-2-butanone 4-phosphate -> 6,7-Dimethyl-8-(1-D-ribityl)lumazine + 2 H2O + Phosphate in the cytosol. Riboflavin synthase (EC 2.5.1.78), no gene assigned.
- 2 6,7-Dimethyl-8-(1-D-ribityl)lumazine -> 4-(1-D-Ribitylamino)-5-aminouracil + Riboflavin in the cytosol. Riboflavin synthase (EC 2.5.1.9), encoded by WP_023003809.1 or WP_055653455.1.
- ATP + Riboflavin -> ADP + FMN + H+ in the cytosol. Riboflavin kinase (EC 2.7.1.26), encoded by WP_077291919.1 or WP_077293167.1.
- ATP + FMN + H+ -> Flavin adenine dinucleotide oxidized + Diphosphate in the cytosol. FMN adenylyltransferase (EC 2.7.7.2), encoded by WP_077293167.1.
- FMN + H+ + Nicotinamide adenine dinucleotide - reduced -> Reduced FMN + Nicotinamide adenine dinucleotide in the cytosol. FMN reductase (EC 1.5.1.42), encoded by WP_077290058.1 or WP_077293149.1.
- FMN + H+ + Nicotinamide adenine dinucleotide phosphate - reduced -> Reduced FMN + Nicotinamide adenine dinucleotide phosphate in the cytosol. FMN reductase (EC 1.5.1.39), encoded by WP_077293149.1.
- ATP + 1-deoxy-D-xylulose -> ADP + 1-deoxy-D-xylulose 5-phosphate + H+ in the cytosol. 1-Deoxy-D-xylulose kinase (EC 2.7.1), encoded by WP_077291230.1 or WP_077294626.1.
- 1-deoxy-D-xylulose 5-phosphate + H+ + Nicotinamide adenine dinucleotide phosphate - reduced -> 2-C-methyl-D-erythritol 4-phosphate + Nicotinamide adenine dinucleotide phosphate in the cytosol. 1-deoxy-D-xylulose reductoisomerase (EC 1.1.1.267), encoded by WP_077292774.1.
- 2-C-methyl-D-erythritol 4-phosphate + CTP + H+ -> 4-(cytidine 5'-diphospho)-2-C-methyl-D-erythritol + Diphosphate in the cytosol. 2-C-methyl-D-erythritol 4-phosphate cytidylyltransferase (EC 2.7.7.60), encoded by WP_077293695.1.
- 4-(cytidine 5'-diphospho)-2-C-methyl-D-erythritol + ATP -> 2-phospho-4-(cytidine 5'-diphospho)-2-C-methyl-D-erythritol + ADP + H+ in the cytosol. 4-(cytidine 5'-diphospho)-2-C-methyl-D-erythritol kinase (EC 2.7.1.148), encoded by WP_077292632.1.
- 2-phospho-4-(cytidine 5'-diphospho)-2-C-methyl-D-erythritol -> 2-C-methyl-D-erythritol 2,4-cyclodiphosphate + CMP in the cytosol. 2-C-methyl-D-erythritol 2,4-cyclodiphosphate synthase (EC 4.6.1.12), encoded by WP_077293695.1.
- 2-C-methyl-D-erythritol 2,4-cyclodiphosphate + Nicotinamide adenine dinucleotide - reduced -> 1-hydroxy-2-methyl-2-(E)-butenyl 4-diphosphate + H2O + Nicotinamide adenine dinucleotide in the cytosol. 2C-methyl-D-erythritol 2,4 cyclodiphosphate dehydratase, encoded by WP_075284112.1.
- H+ + 1-hydroxy-2-methyl-2-(E)-butenyl 4-diphosphate + Nicotinamide adenine dinucleotide - reduced -> Dimethylallyl diphosphate + H2O + Nicotinamide adenine dinucleotide in the cytosol. 1-hydroxy-2-methyl-2-(E)-butenyl 4-diphosphate reductase (dmpp) (EC 1.17.1.2), encoded by WP_031268654.1 or WP_077290725.1.
- Dimethylallyl diphosphate + Isopentenyl diphosphate -> Geranyl diphosphate + Diphosphate in the cytosol. Dimethylallyltranstransferase (EC 2.5.1.1), encoded by WP_023001041.1 or WP_077291422.1.
- Geranyl diphosphate + Isopentenyl diphosphate -> Farnesyl diphosphate + Diphosphate in the cytosol. Geranyltranstransferase (EC 2.5.1.10), encoded by WP_023001041.1 or WP_077291422.1.
- Farnesyl diphosphate + 5 Isopentenyl diphosphate -> All-trans-Octaprenyl diphosphate + 5 Diphosphate in the cytosol. Octaprenyl pyrophosphate synthase (EC 2.5.1.90), encoded by WP_023001041.1.
- 1,4-Dihydroxy-2-naphthoate + All-trans-Octaprenyl diphosphate -> 2-Demethylmenaquinone 8 + CO2 + H+ + Diphosphate in the cytosol. 1,4-dihydroxy-2-naphthoate octaprenyltransferase, no gene assigned.
- 2-Demethylmenaquinone 8 + S-Adenosyl-L-methionine -> S-Adenosyl-L-homocysteine + H+ + Menaquinone 8 in the cytosol. S-adenosylmethione:2-demethylmenaquinone methyltransferase, encoded by WP_022999782.1 or WP_055658247.1 or WP_077291056.1.
- L-Aspartate + Menaquinone 8 -> H+ + Iminoaspartate + Menaquinol 8 in the cytosol. L-aspartate oxidase, encoded by WP_077290697.1.
- 1,4-Dihydroxy-2-naphthoate + H+ + All-trans-Octaprenyl diphosphate -> 2-Demethylmenaquinol 8 + CO2 + Diphosphate in the cytosol. 1,4-dihydroxy-2-naphthoate octaprenyltransferase (EC 2.5.1.74), no gene assigned.
- 2-Demethylmenaquinol 8 + S-Adenosyl-L-methionine -> S-Adenosyl-L-homocysteine + H+ + Menaquinol 8 in the cytosol. S-adenosylmethione:2-demthylmenaquinole methyltransferase (menaquinone 8) (EC 2.1.1.163), encoded by WP_077290657.1 or WP_077291056.1 or WP_077292508.1.
- 4-Hydroxybenzoate + All-trans-Octaprenyl diphosphate -> 3-Octaprenyl-4-hydroxybenzoate + Diphosphate in the cytosol. Hydroxybenzoate octaprenyltransferase (EC 2.5.1.39), encoded by WP_055657806.1.
- 3-Octaprenyl-4-hydroxybenzoate + H+ -> 2-Octaprenylphenol + CO2 in the cytosol. Octaprenyl-hydroxybenzoate decarboxylase (EC 4.1.1.98), encoded by WP_077294249.1 or WP_077294252.1 or (WP_077294249.1 and WP_077294252.1).
- 2-Octaprenylphenol + 0.5 O2 -> 2-Octaprenyl-6-hydroxyphenol in the cytosol. 2-Octaprenylphenol hydroxylase, encoded by WP_077291055.1.
- Farnesyl diphosphate + 8 Isopentenyl diphosphate -> 8 Diphosphate + Undecaprenyl diphosphate in the cytosol. Undecaprenyl diphosphate synthase (EC 2.5.1, 2.5.1.31, 2.5.1.), encoded by WP_022998461.1.
- H+ + 1-hydroxy-2-methyl-2-(E)-butenyl 4-diphosphate + Nicotinamide adenine dinucleotide - reduced -> H2O + Isopentenyl diphosphate + Nicotinamide adenine dinucleotide in the cytosol. 1-hydroxy-2-methyl-2-(E)-butenyl 4-diphosphate reductase (ipdp) (EC 1.17.1.2), encoded by WP_031268654.1 or WP_077290725.1.
- D-Erythrose 4-phosphate + H2O + Nicotinamide adenine dinucleotide <-> 4-Phospho-D-erythronate + 2 H+ + Nicotinamide adenine dinucleotide - reduced in the cytosol. Erythrose 4-phosphate dehydrogenase (EC 1.2.1.72), encoded by WP_077291767.1.
- 4-Phospho-D-erythronate + Nicotinamide adenine dinucleotide <-> H+ + Nicotinamide adenine dinucleotide - reduced + 2-Oxo-3-hydroxy-4-phosphobutanoate in the cytosol. Erythronate 4-phosphate (4per) dehydrogenase (EC 1.1.1.290), encoded by WP_062489886.1.
- Flavin adenine dinucleotide oxidized + H+ + Nicotinamide adenine dinucleotide - reduced -> Flavin adenine dinucleotide reduced + Nicotinamide adenine dinucleotide in the cytosol. FAD reductase (EC 1.5.1.45), encoded by WP_077292414.1.
- ATP + GDP -> AMP + H+ + Guanosine 3',5'-bis(diphosphate) in the cytosol. GDP diphosphokinase (EC 2.7.6.5), encoded by WP_023003788.1.
- H2O + Guanosine 3',5'-bis(diphosphate) -> GDP + Diphosphate in the cytosol. Guanosine-3',5'-bis(diphosphate) 3'-diphosphatase (EC 3.1.7.2), encoded by WP_023003788.1.
- Reduced glutathione + H2O -> Cys-Gly + L-Glutamate in the periplasm. Glutathione hydralase (periplasmic) (EC 3.4.19, 3.4.19.13), encoded by WP_077291520.1.
- GTP + H2O -> 2-Amino-4-hydroxy-6-(erythro-1,2,3-trihydroxypropyl)dihydropteridine triphosphate + Formate + H+ in the cytosol. GTP cyclohydrolase I (EC 3.5.4.16), encoded by WP_023001090.1 or WP_077291505.1.
- 2-Amino-4-hydroxy-6-(erythro-1,2,3-trihydroxypropyl)dihydropteridine triphosphate + H2O -> Dihydroneopterin monophosphate + H+ + Diphosphate in the cytosol. Dihydroneopterin triphosphate pyrophosphatase (EC 3.6.1.67), encoded by WP_022999026.1 or WP_055658263.1 or WP_055659610.1 or WP_077290593.1 or WP_077291888.1.
- Dihydroneopterin monophosphate + H2O -> Dihydroneopterin + Phosphate in the cytosol. Dihydroneopterin monophosphate dephosphorylase (EC 3.6.1.-), encoded by WP_022999026.1 or WP_055658263.1 or WP_077290593.1.
- Dihydroneopterin <-> 6-hydroxymethyl dihydropterin + Glycolaldehyde in the cytosol. Dihydroneopterin aldolase reversible (EC 4.1.2.25), encoded by WP_077290992.1 or WP_077291683.1.
- 6-hydroxymethyl dihydropterin + ATP -> 6-hydroxymethyl-dihydropterin pyrophosphate + AMP + H+ in the cytosol. 6-hydroxymethyl-dihydropterin pyrophosphokinase (EC 2.7.6.3), encoded by WP_077291535.1.
- GTP + 3 H2O -> 2,5-Diamino-6-(ribosylamino)-4-(3H)-pyrimidinone 5'-phosphate + Formate + 2 H+ + Diphosphate in the cytosol. GTP cyclohydrolase II (25drapp) (EC 3.5.4.25), encoded by WP_031269683.1.
- 2,5-Diamino-6-(ribosylamino)-4-(3H)-pyrimidinone 5'-phosphate + H+ + H2O -> 5-Amino-6-(5'-phosphoribosylamino)uracil + Ammonium in the cytosol. Diaminohydroxyphosphoribosylaminopryrimidine deaminase (25drapp) (EC 3.5.4.26), encoded by WP_077290263.1.
- 5-Amino-6-(5'-phosphoribosylamino)uracil + H+ + Nicotinamide adenine dinucleotide phosphate - reduced -> 5-Amino-6-(5'-phosphoribitylamino)uracil + Nicotinamide adenine dinucleotide phosphate in the cytosol. 5-amino-6-(5-phosphoribosylamino)uracil reductase (EC 1.1.1.193), encoded by WP_077290263.1.
- 5-Amino-6-(5'-phosphoribitylamino)uracil + H2O -> 4-(1-D-Ribitylamino)-5-aminouracil + Phosphate in the cytosol. Pyrimidine phosphatase (EC 3.1.3.-), no gene assigned.
- ATP + GTP -> AMP + Guanosine 3'-diphosphate 5'-triphosphate + H+ in the cytosol. GTP diphosphokinase (EC 2.7.6.5), encoded by WP_023003788.1 or WP_077292277.1.
- Guanosine 3'-diphosphate 5'-triphosphate + H2O -> GTP + Diphosphate in the cytosol. Guanosine 3'-diphosphate 5'-triphosphate 3'-diphosphatase (EC 3.1.7.2), encoded by WP_023003788.1.
- 4-Methyl-5-(2-hydroxyethyl)-thiazole + ATP -> 4-Methyl-5-(2-phosphoethyl)-thiazole + ADP + H+ in the cytosol. Hydroxyethylthiazole kinase (EC 2.7.1.50), encoded by WP_077292414.1.
- 4-Amino-5-hydroxymethyl-2-methylpyrimidine + ATP -> 4-Amino-2-methyl-5-phosphomethylpyrimidine + ADP + H+ in the cytosol. Hydroxymethylpyrimidine kinase (ATP) (EC 2.7.1.49), encoded by WP_077291509.1 or WP_077292415.1.
- Chorismate <-> Isochorismate in the cytosol. Isochorismate synthase (EC 5.4.4.2), encoded by WP_077294039.1.
- H2O + Isochorismate -> 2,3-Dihydro-2,3-dihydroxybenzoate + Pyruvate in the cytosol. Isochorismatase (EC 3.3.2.1), encoded by WP_077294033.1.
- 2,3-Dihydro-2,3-dihydroxybenzoate + Nicotinamide adenine dinucleotide <-> 2,3-Dihydroxybenzoate + H+ + Nicotinamide adenine dinucleotide - reduced in the cytosol. 2,3-dihydro-2,3-dihydroxybenzoate dehydrogenase (EC 1.3.1.28), encoded by WP_077291073.1 or WP_077294575.1.
- 2,3-Dihydroxybenzoate + ATP + H+ -> (2,3-Dihydroxybenzoyl)adenylate + Diphosphate in the cytosol. 2,3-dihydroxybenzoate adenylate synthase (EC 2.7.7.58), encoded by WP_077294036.1.
- 3 (2,3-Dihydroxybenzoyl)adenylate + 3 L-seryl-AMP -> 6 AMP + Enterochelin + 6 H+ in the cytosol. Enterochelin synthase, no gene assigned.
- 2,3-Dihydroxybenzoate + ATP -> (2,3-Dihydroxybenzoyl)adenylate + Diphosphate in the cytosol. 2,3-dihydroxybenzoate adenylate synthase (EC 2.7.7.58), encoded by WP_077294036.1.
- H+ + Octanoyl-ACP (n-C8:0ACP) -> Acyl carrier protein + Octanoate (protein bound) in the cytosol. Lipoyl(octanoyl) transferase, encoded by WP_022998286.1.
- [4Fe-4S] iron-sulfur cluster + 2 S-Adenosyl-L-methionine + H+ + Nicotinamide adenine dinucleotide + Octanoate (protein bound) -> [2Fe-2S] iron-sulfur cluster + 2 5'-Deoxyadenosine + 2 Fe2+ + Lipoate (protein bound) + 2 L-Methionine + Nicotinamide adenine dinucleotide - reduced in the cytosol. Lipoate synthase, encoded by WP_022998575.1.
- [2Fe-2S] iron-sulfur cluster + S-Adenosyl-L-methionine + Dethiobiotin -> [2Fe-1S] desulfurated iron-sulfur cluster + Biotin + 5'-Deoxyadenosine + H+ + L-Methionine in the cytosol. Biotin synthase, no gene assigned.
- [2Fe-1S] desulfurated iron-sulfur cluster + ATP + H2O + SufBCD scaffold complex + SufSE with bound sulfur -> ADP + 5 H+ + Phosphate + SufBCD with bound [2Fe-2S] cluster + SufSE sulfur acceptor complex in the cytosol. SUF [2Fe-2S] regeneration, encoded by WP_023001012.1 and WP_031268546.1 and WP_077292919.1 and WP_077292920.1 and WP_077292921.1.
- ATP + Flavin adenine dinucleotide reduced + 2 Fe2+ + H2O + SufBCD with bound [2Fe-2S] cluster + 2 SufSE with bound sulfur -> ADP + Flavin adenine dinucleotide oxidized + 7 H+ + Phosphate + SufBCD with two bound [2Fe-2S] clusters + 2 SufSE sulfur acceptor complex in the cytosol. SUF [2Fe-2S] Synthesis II, no gene assigned.
- Flavin adenine dinucleotide reduced + 2 H+ + SufBCD with two bound [2Fe-2S] clusters -> Flavin adenine dinucleotide oxidized + SufBCD with bound [4Fe-4S] cluster in the cytosol. SUF [4Fe-4S] Reduction, encoded by WP_031268546.1 and WP_077292920.1 and WP_077292921.1.
- 4 H+ + SufBCD with bound [4Fe-4S] cluster -> [4Fe-4S] iron-sulfur cluster + SufBCD scaffold complex in the cytosol. SUF [4Fe-4S] Transfer, encoded by WP_031268546.1 and WP_077292913.1 and WP_077292920.1 and WP_077292921.1.
- L-Cysteine + SufSE sulfur acceptor complex -> L-Alanine + SufSE with bound sulfur in the cytosol. SUF Cysteine desulfuration, encoded by WP_023001012.1 and WP_077292919.1.
- 4 H+ + SufBCD with bound [2Fe-2S] cluster -> [2Fe-2S] iron-sulfur cluster + SufBCD scaffold complex in the cytosol. SUF [2Fe-2S] Transfer, encoded by WP_031268546.1 and WP_077292913.1 and WP_077292920.1 and WP_077292921.1.
- 3-Methyl-2-oxobutanoate + H2O + 5,10-Methylenetetrahydrofolate -> 2-Dehydropantoate + 5,6,7,8-Tetrahydrofolate in the cytosol. 3-methyl-2-oxobutanoate hydroxymethyltransferase (EC 2.1.2.11), encoded by WP_077290913.1.
- 2-Dehydropantoate + H+ + Nicotinamide adenine dinucleotide phosphate - reduced -> Nicotinamide adenine dinucleotide phosphate + (R)-Pantoate in the cytosol. 2-dehydropantoate 2-reductase (EC 1.1.1.169), encoded by WP_006935853.1.
- H2O + Nicotinamide adenine dinucleotide -> AMP + 2 H+ + NMN in the cytosol. NAD diphosphatase (EC 3.6.1.9), encoded by WP_077291015.1 or WP_077292353.1.
- ATP + H+ + NMN -> Nicotinamide adenine dinucleotide + Diphosphate in the cytosol. Nicotinamide-nucleotide adenylyltransferase (EC 2.7.7.18), encoded by WP_077290151.1 or WP_077290567.1.
- ATP + Nicotinamide adenine dinucleotide -> ADP + H+ + Nicotinamide adenine dinucleotide phosphate in the cytosol. NAD kinase (EC 2.7.1.23), encoded by WP_031269325.1.
- ATP + Deamino-NAD+ + Ammonium -> AMP + H+ + Nicotinamide adenine dinucleotide + Diphosphate in the cytosol. NAD synthase (nh3) (EC 6.3.1.5), encoded by WP_077290137.1.
- H2O + Nicotinamide -> Nicotinate + Ammonium in the cytosol. Nicotinamidase (EC 3.5.1.19), encoded by WP_077290722.1.
- N-((R)-4-Phosphopantothenoyl)-L-cysteine + H+ -> CO2 + Pantetheine 4'-phosphate in the cytosol. Phosphopantothenoylcysteine decarboxylase (EC 4.1.1.36), encoded by WP_077291317.1.
- ATP + H+ + Pantetheine 4'-phosphate -> Dephospho-CoA + Diphosphate in the cytosol. Pantetheine-phosphate adenylyltransferase (EC 2.7.7.3), encoded by WP_022998659.1.
- ATP + Dephospho-CoA -> ADP + Coenzyme A + H+ in the cytosol. Dephospho-CoA kinase (EC 2.7.1.24), encoded by WP_077291002.1 or WP_077291364.1.
- ATP + H+ + L-Serine <-> Diphosphate + L-seryl-AMP in the cytosol. (L-seryl)adenylate synthase, encoded by WP_077294046.1 or WP_077294578.1.
- 2-Succinyl-6-hydroxy-2,4-cyclohexadiene-1-carboxylate -> H2O + O-Succinylbenzoate in the cytosol. O-succinylbenzoate-CoA synthase (EC 4.2.1.113), encoded by WP_023001326.1.
- ATP + Coenzyme A + O-Succinylbenzoate -> AMP + Diphosphate + O-Succinylbenzoyl-CoA in the cytosol. O-succinylbenzoate-CoA ligase (EC 6.2.1.26), encoded by WP_077291857.1.
- H+ + O-Succinylbenzoyl-CoA -> 1,4-dihydroxy-2-napthoyl-CoA + H2O in the cytosol. 1,4-dihydroxy-2-napthoyl-CoA synthase, no gene assigned.
- 1,4-dihydroxy-2-napthoyl-CoA + H2O -> Coenzyme A + 1,4-Dihydroxy-2-naphthoate + H+ in the cytosol. 1,4-dihydroxy-2-napthoyl-CoA thioesterase, encoded by WP_077291774.1.
- S-Adenosyl-L-methionine + Nicotinamide adenine dinucleotide phosphate - reduced + L-Tyrosine -> P-Cresol + 5'-Deoxyadenosine + Dehydroglycine + H+ + L-Methionine + Nicotinamide adenine dinucleotide phosphate in the cytosol. Tyrosine lyase (EC 4.1.99.19), encoded by WP_077290044.1.